A KEGG organism pathway
Organism: Arachidicoccus soli (Prokaryotes > Bacteria > Bacteroidota > Arachidicoccus)
The steps and any description are KEGG's general ones. This genome's genes are matched to them by orthology.

Reaction sequence 1:
(1) L-Aspartate => Iminoaspartate. L-Aspartate + Oxygen <=> Iminoaspartate + Hydrogen peroxide (R00481, EC 1.4.3.16). Catalysed by L-aspartate oxidase: D6B99_05000.
(2) Iminoaspartate => Quinolinate. Quinolinate + 2 H2O + Orthophosphate <=> Iminoaspartate + Glycerone phosphate (R04292, EC 2.5.1.72). Catalysed by quinolinate synthase: nadA (D6B99_17010).
(3) Quinolinate => Nicotinate D-ribonucleotide. Nicotinate D-ribonucleotide + Diphosphate + CO2 <=> Quinolinate + 5-Phospho-alpha-D-ribose 1-diphosphate (R03348, EC 2.4.2.19). Catalysed by nicotinate-nucleotide pyrophosphorylase (carboxylating): nadC (D6B99_02610).
(4) Nicotinate D-ribonucleotide <=> Deamino-NAD+. ATP + Nicotinate D-ribonucleotide <=> Diphosphate + Deamino-NAD+ (R03005, EC 2.7.7.18). Catalysed by nicotinate-nucleotide adenylyltransferase: D6B99_16985.
(5) Deamino-NAD+ => NAD+. ATP + Deamino-NAD+ + L-Glutamine + H2O <=> AMP + Diphosphate + NAD+ + L-Glutamate (R00257, EC 6.3.5.1). Catalysed by NAD+ synthase (glutamine-hydrolysing): D6B99_00005.

Further reactions:
- Succinate semialdehyde => Succinate. Succinate semialdehyde + NAD+ + H2O <=> Succinate + NADH + H+ (R00713, EC 1.2.1.16). Catalysed by succinate-semialdehyde dehydrogenase / glutarate-semialdehyde dehydrogenase: D6B99_03830.
- Succinate semialdehyde => Succinate. Succinate semialdehyde + NADP+ + H2O <=> Succinate + NADPH + H+ (R00714, EC 1.2.1.16, 1.2.1.79). Catalysed by succinate-semialdehyde dehydrogenase / glutarate-semialdehyde dehydrogenase: D6B99_03830.
- Nicotinate D-ribonucleotide => Nicotinate D-ribonucleoside. Nicotinate D-ribonucleotide + H2O <=> Nicotinate D-ribonucleoside + Orthophosphate (R03346, EC 3.1.3.5). Catalysed by 5'/3'-nucleotidase: surE (D6B99_14470).
- Nicotinate D-ribonucleoside <=> Nicotinate. Nicotinate D-ribonucleoside + Orthophosphate <=> Nicotinate + alpha-D-Ribose 1-phosphate + H+ (R02295, EC 2.4.2.1). Catalysed by purine-nucleoside phosphorylase: D6B99_08160.
- Nicotinamide D-ribonucleotide <=> NAD+. ATP + Nicotinamide D-ribonucleotide <=> Diphosphate + NAD+ (R00137, EC 2.7.7.18). Catalysed by nicotinate-nucleotide adenylyltransferase: D6B99_16985.
- NAD+ => NADP+. ATP + NAD+ <=> ADP + NADP+ (R00104, EC 2.7.1.23). Catalysed by NAD+ kinase: D6B99_00785.
- Nicotinamide D-ribonucleotide => Nicotinamide-beta-riboside. Nicotinamide D-ribonucleotide + H2O <=> Nicotinamide-beta-riboside + Orthophosphate (R02323, EC 3.1.3.5). Catalysed by 5'/3'-nucleotidase: surE.
- Nicotinamide-beta-riboside <=> Nicotinamide. Nicotinamide-beta-riboside + Orthophosphate <=> Nicotinamide + alpha-D-Ribose 1-phosphate (R02294, EC 2.4.2.1). Catalysed by purine-nucleoside phosphorylase: D6B99_08160.

Name of this pathway: Nicotinate and nicotinamide metabolism - Arachidicoccus soli
KEGG pathway ark00760
Class: Metabolism > Metabolism of cofactors and vitamins

Modules complete in this genome:
- NAD biosynthesis, aspartate => quinolinate => NAD (M00115)
